Path2Models BMID000000142314: Pantothenate and CoA biosynthesis
Organism: Candidatus Methylomirabilis oxyfera
18 reactions and 15 genes.
The model assigns no subsystems; reactions are grouped by the KEGG pathway of their KEGG reaction, so a group may be only a fragment of its pathway. Arrows are two-way because the pipeline did not curate directions.

1. pyruvate:pyruvate acetaldehydetransferase (decarboxylating) (MNXR392_i), EC 2.2.1.6, 4.1.3.18
   H(+) + 2 pyruvate ⇌ CO(2) + 2-acetyllactate  (intracellular)
   Genes: DAMO_0156 or DAMO_1361 or DAMO_1362

2. 2,3-Dihydroxy-3-methylbutanoate:NADP+ oxidoreductase (isomerizing) (MNXR3145_i), EC 1.1.1.86
   H(+) + 2-acetyllactate + NADPH ⇌ NADP(+) + 2,3-dihydroxy-3-methylbutanoate  (intracellular)
   Genes: DAMO_1363

3. 2,3-Dihydroxy-3-methylbutanoate hydro-lyase (MNXR1535_i), EC 4.2.1.9
   2,3-dihydroxy-3-methylbutanoate ⇌ H2O + 3-methyl-2-oxobutanoate  (intracellular)
   Genes: DAMO_3037

4. L-Valine:2-oxoglutarate aminotransferase (MNXR32586_i), EC 2.6.1.42, 2.6.1.6
   3-methyl-2-oxobutanoate + L-glutamate ⇌ L-valine zwitterion + 2-oxoglutarate  (intracellular)
   Genes: DAMO_2145 or DAMO_2785

5. 5,10-Methylenetetrahydrofolate:3-methyl-2-oxobutanoate hydroxymethyltransferase (MNXR3626_i), EC 2.1.2.11
   (6R)-5,10-methylenetetrahydrofolate + H2O + 3-methyl-2-oxobutanoate ⇌ (6S)-5,6,7,8-tetrahydrofolate + 2-dehydropantoate  (intracellular)
   Genes: DAMO_2310

6. (R)-Pantoate:NADP+ 2-oxidoreductase (MNXR1788_i), EC 1.1.1.169
   H(+) + NADPH + 2-dehydropantoate ⇌ NADP(+) + (R)-pantoate  (intracellular)
   Genes: DAMO_3119

7. (R)-Pantoate:beta-alanine ligase (AMP-forming) (MNXR4088_i), EC 6.3.2.1
   H(+) + diphosphate(3-) + AMP + (R)-pantothenate ⇌ beta-alanine zwitterion + ATP + (R)-pantoate  (intracellular)
   Genes: DAMO_2309

8. Pantothenate amidohydrolase (MNXR6078_i), EC 3.5.1.22
   H2O + (R)-pantothenate ⇌ beta-alanine zwitterion + (R)-pantoate  (intracellular)
   Genes: DAMO_2309

9. N-[(R)-4'-Phosphopantothenoyl]-L-cysteine carboxy-lyase (MNXR4382_i), EC 4.1.1.36
   H(+) + N-[(R)-4-phosphonatopantothenoyl]-L-cysteinate ⇌ CO(2) + D-pantetheine 4'-phosphate  (intracellular)
   Genes: DAMO_2418

10. ATP:pantothenate 4'-phosphotransferase (MNXR5843_i), EC 2.7.1.33, 2.7.1.34
   H(+) + D-pantetheine 4'-phosphate + ADP ⇌ pantetheine + ATP  (intracellular)
   Genes: DAMO_0664

11. ATP:pantetheine-4'-phosphate adenylyltransferase (MNXR4514_i), EC 2.7.7.3
   H(+) + ATP + D-pantetheine 4'-phosphate ⇌ diphosphate(3-) + 3'-dephospho-CoA(2-)  (intracellular)
   Genes: DAMO_1389

12. ATP:dephospho-CoA 3'-phosphotransferase (MNXR1772_i), EC 2.7.1.24
   H(+) + CoA + ADP ⇌ ATP + 3'-dephospho-CoA(2-)  (intracellular)
   Genes: DAMO_2252

13. Dephospho-CoA nucleotidohydrolase (MNXR1773_i), EC 3.6.1.9
   H2O + 3'-dephospho-CoA(2-) ⇌ 2 H(+) + AMP + D-pantetheine 4'-phosphate  (intracellular)
   Genes: DAMO_1389

14. (R)-4'-Phosphopantothenate:L-cysteine ligase (MNXR4401_i), EC 6.3.2.5
   H(+) + diphosphate(3-) + AMP + N-[(R)-4-phosphonatopantothenoyl]-L-cysteinate ⇌ ATP + (R)-4'-phosphopantothenate + L-cysteine zwitterion  (intracellular)
   Genes: DAMO_2418

15. (R)-4'-Phosphopantothenate:L-cysteine ligase (MNXR4400_i), EC 6.3.2.5
   (R)-4'-phosphopantothenate + L-cysteine zwitterion + CTP(3-) ⇌ H(+) + diphosphate(3-) + CMP + N-[(R)-4-phosphonatopantothenoyl]-L-cysteinate  (intracellular)
   Genes: DAMO_2418

16. ATP:pantothenate 4'-phosphotransferase (MNXR15661_i), EC 2.7.1.33
   H(+) + N-[(R)-4-phosphonatopantothenoyl]-L-cysteinate + ADP ⇌ ATP + N-[(R)-pantothenoyl]-L-cysteinate  (intracellular)
   Genes: DAMO_0664

17. ATP:pantothenate 4'-phosphotransferase (MNXR4362_i), EC 2.7.1.33
   H(+) + (R)-4'-phosphopantothenate + ADP ⇌ ATP + (R)-pantothenate  (intracellular)
   Genes: DAMO_0664

18. CoA:apo-[acyl-carrier-protein] pantetheinephosphotransferase (MNXR35618_i), EC 2.7.8.-, 2.7.8.7
   CoA + apo-[acyl-carrier protein] ⇌ adenosine 3',5'-bisphosphate + holo-[acyl-carrier protein]  (intracellular)
   Genes: DAMO_1557

Genes: DAMO_2145, DAMO_2785, DAMO_3037, DAMO_0156, DAMO_1361, DAMO_1362, DAMO_2309, DAMO_2252, DAMO_1557, DAMO_0664, DAMO_2418, DAMO_3119, DAMO_2310, DAMO_1363, DAMO_1389